Naphthalene degradation - Streptococcus orisratti subsp. futianensis FT1-55
KEGG pathway sori00626
Organism: Streptococcus orisratti subsp. futianensis FT1-55
Projected from a reference pathway through KEGG orthologs, so not all of it need apply to this organism.
Only part of this genome's gene assignments is listed here.
Class: Metabolism > Xenobiotics biodegradation and metabolism

Reactions
1-Hydroxymethylnaphthalene => 1-Naphthaldehyde. 1-Hydroxymethylnaphthalene + NAD+ <=> 1-Naphthaldehyde + NADH + H+ (R06917, EC 1.1.1.1). Catalysed by acetaldehyde dehydrogenase / alcohol dehydrogenase: adhE (ACOX92_08150).
(2-Naphthyl)methanol => 2-Naphthaldehyde. (2-Naphthyl)methanol + NAD+ <=> 2-Naphthaldehyde + NADH + H+ (R06927, EC 1.1.1.1). Catalysed by acetaldehyde dehydrogenase / alcohol dehydrogenase: adhE.
